Organism: Danio rerio

Inferred computationally, by protein orthology, from the curated human pathway; names of forms and residue numbers follow that pathway's proteins.

Steps:

(1) Activation of RAS by RasGRP1 and RasGRP3
Inputs: p21 RAS:GDP [plasma membrane] + GTP [cytosol]
Outputs: GDP [cytosol] + p21 RAS:GTP [plasma membrane]
Catalysed by: p-RASGRP1,3:DAG [plasma membrane], guanyl-nucleotide exchange factor activity (active unit: phospho-rasgrp3)
Where:
  p21 RAS:GDP = complex of mature p21 RAS, GDP
  mature p21 RAS = any of S-Farn-Me-PalmS KRAS4A, S-Farn-Me PalmS NRAS (nras), S-Farn-Me-2xPalmS HRAS (hrasb)
  S-Farn-Me-PalmS KRAS4A: with S-farnesyl-L-cysteine methyl ester at 186, S-palmitoyl-L-cysteine at 180
  S-Farn-Me PalmS NRAS (nras): with S-farnesyl-L-cysteine methyl ester at 186, S-palmitoyl-L-cysteine at 181
  S-Farn-Me-2xPalmS HRAS (hrasb): with S-farnesyl-L-cysteine methyl ester at 186, S-palmitoyl-L-cysteine at 181, S-palmitoyl-L-cysteine at 184
  p21 RAS:GTP = complex of mature p21 RAS, GTP
  p-RASGRP1,3:DAG = complex of DAG, phospho-rasgrp3
  DAG = 1,2-diacyl-sn-glycerol
  phospho-rasgrp3: with O-phospho-L-threonine at 133
PMID: 10835426, 17283063, 11221888, 10777492, 10934204

Members (4): hrasb, kras, nras, rasgrp3

Name of the pathway: Activation of RAS in B cells
Reactome R-DRE-1169092; GO: Ras protein signal transduction (GO:0007265)

Parent pathway: Downstream signaling events of B Cell Receptor (BCR)

PMID: 15657177, 12730099, 10835426, 17283063, 11221888, 10777492, 10934204